Organism: Raphanus raphanistrum
Source: PlantRegMap
Method: promoter scan with the factor's binding motif, no further support

Genes with the motif in their promoter (236):
RrC20965_p1, RrC4565_p5, RrC8040_p1, RrC2647_p2, RrC5251_p3, RrC3836_p3, RrC5698_p2, RrC5699_p2, RrC13027_p1, RrC11522_p1, RrC8131_p3, RrC39036_p1, RrC5376_p3, RrC8459_p1, RrC10074_p1, RrC8801_p2, RrC2256_p2, RrC21725_p1, RrC59_p1, RrC2712_p4, RrC2642_p2, RrC5901_p2, RrC3136_p1, RrC2171_p1, RrC1821_p2,
RrC13708_p1, RrC39587_p1, RrC193_p4, RrC603_p1, RrC13123_p1, RrC4320_p1, RrC621_p4, RrC9414_p2, RrC8577_p2, RrC7858_p1, RrC18_p10, RrC43520_p1, RrC5459_p1, RrC165_p4, RrC902_p1, RrC4416_p3, RrC52_p7, RrC170_p6, RrC13472_p2, RrC3856_p2, RrC295_p5, RrC1432_p6, RrC3365_p2, RrC18006_p1, RrC5061_p2,
RrC1843_p3, RrC6092_p1, RrC10864_p2, RrC277_p4, RrC10659_p2, RrC23486_p1, RrC2929_p4, RrC15781_p1, RrC4291_p2, RrC3642_p3, RrC26733_p1, RrC8057_p2, RrC1139_p1, RrC10031_p2, RrC1305_p1, RrC5178_p3, RrC26647_p1, RrC385_p10, RrC610_p7, RrC3553_p3, RrC2712_p5, RrC5342_p1, RrC17216_p2, RrC3660_p3, RrC8209_p1,
RrC35_p3, RrC1182_p7, RrC773_p1, RrC1601_p2, RrC16552_p1, RrC6595_p3, RrC3882_p2, RrC1007_p3, RrC31_p10, RrC9907_p1, RrC12201_p1, RrC4344_p2, RrC7552_p1, RrC20514_p1, RrC14988_p1, RrC22052_p1, RrC1980_p5, RrC1039_p3, RrC187_p1, RrC917_p6, RrC4555_p3, RrC9293_p1, RrC1923_p1, RrC16145_p1, RrC5162_p3,
RrC1828_p4, RrC438_p6, RrC22_p11, RrC2242_p2, RrC156_p4, RrC1340_p2, RrC12988_p1, RrC11672_p1, RrC8374_p1, RrC353_p5, RrC375_p3, RrC8283_p1, RrC6431_p1, RrC3242_p2, RrC517_p3, RrC3574_p3, RrC725_p1, RrC2980_p2, RrC28070_p1, RrC13731_p1, RrC4114_p1, RrC30772_p1, RrC15396_p1, RrC7559_p1, RrC2515_p2,
RrC9526_p1, RrC10029_p1, RrC5352_p1, RrC2778_p2, RrC8541_p1, RrC4555_p4, RrC130_p3, RrC1577_p2, RrC13199_p1, RrC13467_p1, RrC5129_p1, RrC9292_p1, RrC11027_p1, RrC23550_p1, RrC9576_p1, RrC504_p6, RrC18805_p1, RrC7307_p1, RrC7159_p2, RrC8588_p1, RrC4382_p1, RrC3458_p1, RrC951_p8, RrC2670_p2, RrC8247_p1,
RrC31474_p1, RrC6011_p1, RrC6039_p2, RrC2240_p3, RrC18_p11, RrC1301_p3, RrC4263_p1, RrC5476_p2, RrC4789_p1, RrC1617_p4, RrC2343_p4, RrC11493_p1, RrC1794_p3, RrC19095_p1, RrC1477_p1, RrC2235_p2, RrC2347_p1, RrC16587_p1, RrC14938_p1, RrC318_p2, RrC2111_p1, RrC10335_p1, RrC14234_p1, RrC3814_p2, RrC9490_p1,
RrC38182_p1, RrC7905_p1, RrC21840_p1, RrC3510_p2, RrC30886_p1, RrC37208_p1, RrC1159_p3, RrC10501_p1, RrC299_p9, RrC22898_p1, RrC12662_p1, RrC13815_p1, RrC546_p6, RrC2494_p2, RrC241_p4, RrC6506_p2, RrC5009_p2, RrC5900_p2, RrC3257_p2, RrC3638_p1, RrC9690_p1, RrC21787_p1, RrC10427_p2, RrC18_p5, RrC303_p1,
RrC1039_p1, RrC511_p3, RrC6206_p1, RrC2317_p2, RrC2647_p3, RrC4092_p1, RrC746_p1, RrC21279_p1, RrC3094_p5, RrC8088_p2, RrC574_p4, RrC1108_p2, RrC1003_p7, RrC1450_p4, RrC5088_p1, RrC9135_p2, RrC8490_p2, RrC27434_p1, RrC11489_p1, RrC8661_p1, RrC20241_p1, RrC1948_p4, RrC2456_p4, RrC16749_p1, RrC18_p6,
RrC9028_p1, RrC16349_p1, RrC16697_p1, RrC7040_p1, RrC16963_p2, RrC1033_p4, RrC285_p3, RrC1521_p5, RrC1353_p4, RrC22685_p1, RrC13182_p1

Regulon: RrC507_p4 targets
